Inositol phosphate metabolism - Roseinatronobacter bogoriensis subsp. barguzinensis
KEGG pathway rbg00562
Organism: Roseinatronobacter bogoriensis subsp. barguzinensis (Prokaryotes > Bacteria > Alphaproteobacteria > Roseinatronobacter)
Projected from a reference pathway through KEGG orthologs, so not all of it need apply to this organism.
Class: Metabolism > Carbohydrate metabolism

Reactions
- 1D-myo-Inositol 3-phosphate => myo-Inositol. 1D-myo-Inositol 3-phosphate + H2O <=> myo-Inositol + Orthophosphate (R01187, EC 3.1.3.25). Catalysed by myo-inositol-1(or 4)-monophosphatase: BG454_08355, BG454_01405, BG454_14695.
- Inositol 1-phosphate => myo-Inositol. Inositol 1-phosphate + H2O <=> myo-Inositol + Orthophosphate (R01185, EC 3.1.3.25). Catalysed by myo-inositol-1(or 4)-monophosphatase: BG454_08355, BG454_01405, BG454_14695.
- 3-Oxopropanoate => Acetyl-CoA. 3-Oxopropanoate + CoA + NAD+ <=> Acetyl-CoA + CO2 + NADH + H+ (R00705, EC 1.2.1.18, 1.2.1.27). Catalysed by malonate-semialdehyde dehydrogenase (acetylating) / methylmalonate-semialdehyde dehydrogenase: mmsA (BG454_05385).
- 3-Oxopropanoate => Acetyl-CoA. 3-Oxopropanoate + CoA + NADP+ <=> Acetyl-CoA + CO2 + NADPH + H+ (R00706, EC 1.2.1.18). Catalysed by malonate-semialdehyde dehydrogenase (acetylating) / methylmalonate-semialdehyde dehydrogenase: mmsA.
- Glycerone phosphate => D-Glyceraldehyde 3-phosphate. D-Glyceraldehyde 3-phosphate <=> Glycerone phosphate (R01015, EC 5.3.1.1). Catalysed by triosephosphate isomerase (TIM): BG454_15680.
- myo-Inositol 4-phosphate => myo-Inositol. myo-Inositol 4-phosphate + H2O <=> myo-Inositol + Orthophosphate (R01186, EC 3.1.3.25). Catalysed by myo-inositol-1(or 4)-monophosphatase: BG454_08355, BG454_01405, BG454_14695.

Compounds on the reference map, across all species
Acetyl-CoA; D-Glucose 6-phosphate; Glycerone phosphate; D-Glyceraldehyde 3-phosphate; myo-Inositol; D-Glucuronate; 3-Oxopropanoate; D-Tagaturonate; 1,2-Diacyl-sn-glycerol; 2,4,6/3,5-Pentahydroxycyclohexanone; Inositol 1-phosphate; 1-Phosphatidyl-D-myo-inositol; Phytic acid; 1D-myo-Inositol 1,4-bisphosphate; 1D-myo-Inositol 1,3,4-trisphosphate; D-myo-Inositol 1,4,5-trisphosphate; 1D-myo-Inositol 1,3,4,5-tetrakisphosphate; 1-Phosphatidyl-1D-myo-inositol 4-phosphate; 1D-myo-Inositol 1,3,4,5,6-pentakisphosphate; myo-Inositol 4-phosphate; D-Bornesitol; L-Bornesitol; 1D-myo-Inositol 3-phosphate; D-myo-Inositol 1,3-bisphosphate; D-myo-Inositol 3,4-bisphosphate; 3D-3,5/4-Trihydroxycyclohexane-1,2-dione; 1D-myo-Inositol 1,3,4,6-tetrakisphosphate; 1D-myo-Inositol 3,4,5,6-tetrakisphosphate; 1-Phosphatidyl-1D-myo-inositol 3-phosphate; D-myo-Inositol 1,2,4,5,6-pentakisphosphate; Inositol 1,2,3,5,6-pentakisphosphate; 1-Phosphatidyl-D-myo-inositol 4,5-bisphosphate; Phosphatidylinositol-3,4,5-trisphosphate; scyllo-Inositol; 2-Deoxy-5-keto-D-gluconic acid; 2-Deoxy-5-keto-D-gluconic acid 6-phosphate; 1-Phosphatidyl-1D-myo-inositol 3,4-bisphosphate; 1D-myo-Inositol 1,4,5,6-tetrakisphosphate; 1-Phosphatidyl-1D-myo-inositol 3,5-bisphosphate; 1-Phosphatidyl-1D-myo-inositol 5-phosphate; 5-Deoxy-D-glucuronate; CDP-1L-myo-inositol; Bis(1L-myo-inositol)-3,1'-phosphate 1-phosphate; 1D-chiro-Inositol; 1-Keto-D-chiro-inositol; 3-Dehydro-scyllo-inosose; 5-Dehydro-L-gluconate

Related pathways
- Glycolysis / Gluconeogenesis; Citrate cycle (TCA cycle); Pentose and glucuronate interconversions; Glycerophospholipid metabolism
